Citrate cycle (TCA cycle) - Haliaeetus leucocephalus (bald eagle)
KEGG pathway hle00020
Organism: Haliaeetus leucocephalus (bald eagle) (Eukaryotes > Animals > Birds > Accipitriformes)
Derived from the reference map by orthology, which does not show that the pathway is active here.
Only part of this genome's gene assignments is listed here.
Class: Metabolism > Carbohydrate metabolism

[Citrate cycle, first carbon oxidation, oxaloacetate => 2-oxoglutarate (module M00010, complete in this genome)]
1. Oxaloacetate + Acetyl-CoA <=> Citrate. Citrate + CoA <=> Acetyl-CoA + H2O + Oxaloacetate (R00351, EC 2.3.3.1). Catalysed by citrate synthase: CS (104830348).
2. Citrate <=> Isocitrate. Citrate <=> cis-Aconitate + H2O (R01325, EC 4.2.1.3). Catalysed by aconitate hydratase: ACO1 (104838386), ACO2 (104843142). Then: Isocitrate <=> cis-Aconitate + H2O (R01900, EC 4.2.1.3). Catalysed by aconitate hydratase: ACO1, ACO2. Alternatively: Citrate <=> Isocitrate (R01324, EC 4.2.1.3). Catalysed by aconitate hydratase: ACO1, ACO2.
3. Isocitrate => 2-Oxoglutarate. Isocitrate + NADP+ <=> Oxalosuccinate + NADPH + H+ (R01899, EC 1.1.1.42). Catalysed by isocitrate dehydrogenase: IDH1 (104830644), IDH2 (104834649). Then: Oxalosuccinate <=> 2-Oxoglutarate + CO2 (R00268, EC 1.1.1.42). Catalysed by isocitrate dehydrogenase: IDH1, IDH2. Alternatively: Isocitrate + NADP+ <=> 2-Oxoglutarate + CO2 + NADPH + H+ (R00267, EC 1.1.1.42). Catalysed by isocitrate dehydrogenase: IDH1, IDH2. Alternatively: Isocitrate + NAD+ <=> 2-Oxoglutarate + CO2 + NADH + H+ (R00709, EC 1.1.1.41). Catalysed by isocitrate dehydrogenase (NAD+): IDH3B (104832355), IDH3A (104834417).

[Citrate cycle (TCA cycle, Krebs cycle) (module M00009, partly present)]
1. Acetyl-CoA + Oxaloacetate <=> Citrate. Reaction R00351 (CS), as in step 1 of module M00010.
2. Citrate <=> Isocitrate. Reaction R01325 (ACO1, ACO2), as in step 2 of module M00010. Then: Reaction R01900 (ACO1, ACO2), as in step 2 of module M00010. Alternatively: Reaction R01324 (ACO1, ACO2), as in step 2 of module M00010.
3. Isocitrate => 2-Oxoglutarate. Reaction R01899 (IDH1, IDH2), as in step 3 of module M00010. Then: Reaction R00268 (IDH1, IDH2), as in step 3 of module M00010. Alternatively: Reaction R00267 (IDH1, IDH2), as in step 3 of module M00010. Alternatively: Reaction R00709 (IDH3B, IDH3A), as in step 3 of module M00010.
4. 2-Oxoglutarate + Enzyme N6-(lipoyl)lysine => [Dihydrolipoyllysine-residue succinyltransferase] S-succinyldihydrolipoyllysine. 2-Oxoglutarate + Thiamin diphosphate <=> 3-Carboxy-1-hydroxypropyl-ThPP + CO2 (R00621, EC 1.2.4.2). Catalysed by 2-oxoglutarate dehydrogenase E1 component: OGDH (104828916), OGDHL (104831940). Then: 3-Carboxy-1-hydroxypropyl-ThPP + Enzyme N6-(lipoyl)lysine <=> [Dihydrolipoyllysine-residue succinyltransferase] S-succinyldihydrolipoyllysine + Thiamin diphosphate (R03316, EC 1.2.4.2). Catalysed by 2-oxoglutarate dehydrogenase E1 component: OGDH, OGDHL. Alternatively: 2-Oxoglutarate + Enzyme N6-(lipoyl)lysine <=> [Dihydrolipoyllysine-residue succinyltransferase] S-succinyldihydrolipoyllysine + CO2 (R01700, EC 1.2.4.2). Catalysed by 2-oxoglutarate dehydrogenase E1 component: OGDH, OGDHL.
5. [Dihydrolipoyllysine-residue succinyltransferase] S-succinyldihydrolipoyllysine <=> Succinyl-CoA + Enzyme N6-(dihydrolipoyl)lysine. Succinyl-CoA + Enzyme N6-(dihydrolipoyl)lysine <=> CoA + [Dihydrolipoyllysine-residue succinyltransferase] S-succinyldihydrolipoyllysine (R02570, EC 2.3.1.61). Catalysed by 2-oxoglutarate dehydrogenase E2 component (dihydrolipoamide succinyltransferase): DLST (104841808).
6. Enzyme N6-(dihydrolipoyl)lysine <=> Enzyme N6-(lipoyl)lysine. Reaction R07618.
7. Succinyl-CoA <=> Succinate. GTP + Succinate + CoA <=> GDP + Orthophosphate + Succinyl-CoA (R00432, EC 6.2.1.4). Catalysed by succinyl-CoA synthetase alpha subunit: SUCLG1 (104840066); succinyl-CoA synthetase beta subunit: SUCLG2 (104833855), SUCLA2 (104841605). Alternatively: ITP + Succinate + CoA <=> IDP + Orthophosphate + Succinyl-CoA (R00727, EC 6.2.1.4). Catalysed by succinyl-CoA synthetase alpha subunit: SUCLG1; succinyl-CoA synthetase beta subunit: SUCLG2, SUCLA2.
8. Succinate <=> Fumarate. Quinone + Succinate <=> Hydroquinone + Fumarate (R02164, EC 1.3.5.1). Catalysed by succinate dehydrogenase (ubiquinone) flavoprotein subunit: SDHA (104841716); succinate dehydrogenase (ubiquinone) cytochrome b560 subunit: SDHC (104831352); succinate dehydrogenase (ubiquinone) membrane anchor subunit: SDHD (104836410).
9. Fumarate <=> (S)-Malate. (S)-Malate <=> Fumarate + H2O (R01082, EC 4.2.1.2). Catalysed by fumarate hydratase, class II: FH (104841717).
10. (S)-Malate <=> Oxaloacetate. (S)-Malate + NAD+ <=> Oxaloacetate + NADH + H+ (R00342, EC 1.1.1.37). Catalysed by malate dehydrogenase: MDH1 (104836266); malate dehydrogenase: MDH2 (104835521).

[Further reactions]
* Pyruvate + Thiamin diphosphate => 2-(alpha-Hydroxyethyl)thiamine diphosphate. Pyruvate + Thiamin diphosphate <=> 2-(alpha-Hydroxyethyl)thiamine diphosphate + CO2 (R00014, EC 1.2.4.1). Catalysed by pyruvate dehydrogenase E1 component subunit alpha: PDHA1 (104834202); pyruvate dehydrogenase E1 component subunit beta: PDHB (104835402).
* 2-(alpha-Hydroxyethyl)thiamine diphosphate + Enzyme N6-(lipoyl)lysine <=> [Dihydrolipoyllysine-residue acetyltransferase] S-acetyldihydrolipoyllysine + Thiamin diphosphate (R03270, EC 1.2.4.1). Catalysed by pyruvate dehydrogenase E1 component subunit alpha: PDHA1; pyruvate dehydrogenase E1 component subunit beta: PDHB.
* [Dihydrolipoyllysine-residue acetyltransferase] S-acetyldihydrolipoyllysine <=> Acetyl-CoA + Enzyme N6-(dihydrolipoyl)lysine. Acetyl-CoA + Enzyme N6-(dihydrolipoyl)lysine <=> CoA + [Dihydrolipoyllysine-residue acetyltransferase] S-acetyldihydrolipoyllysine (R02569, EC 2.3.1.12). Catalysed by pyruvate dehydrogenase E2 component (dihydrolipoyllysine-residue acetyltransferase): DLAT (104836405).
* Acetyl-CoA + Oxaloacetate <=> Citrate. ATP + Citrate + CoA <=> ADP + Orthophosphate + Acetyl-CoA + Oxaloacetate (R00352, EC 2.3.3.8). Catalysed by ATP citrate (pro-S)-lyase: ACLY (104842931).
* Oxaloacetate => Phosphoenolpyruvate. GTP + Oxaloacetate <=> GDP + Phosphoenolpyruvate + CO2 (R00431, EC 4.1.1.32). Catalysed by phosphoenolpyruvate carboxykinase (GTP): PCK1 (104833071), 104835263.
* Oxaloacetate => Phosphoenolpyruvate. ITP + Oxaloacetate <=> IDP + Phosphoenolpyruvate + CO2 (R00726, EC 4.1.1.32). Catalysed by phosphoenolpyruvate carboxykinase (GTP): PCK1, 104835263.
* Pyruvate => Oxaloacetate. ATP + Pyruvate + HCO3- <=> ADP + Orthophosphate + Oxaloacetate (R00344, EC 6.4.1.1). Catalysed by pyruvate carboxylase: PC (104834090).

[Modules complete in this genome]
* Citrate cycle, first carbon oxidation, oxaloacetate => 2-oxoglutarate (M00010)
* Gluconeogenesis, oxaloacetate => fructose-6P (M00003)
